Organism: Homo sapiens
Evidence: text mining, prediction, high-throughput screens or automatic expansion of pathway diagrams; not curated as such by hand

Text-mined or predicted regulation:
FOS (Protein c-Fos) regulates transcription of [this gene product] [PAZAR, DoRothEA confidence D; PMID 20139302]
Transcription factors without a cited paper, each regulates transcription of [this gene product]: CEBPA, CTCF, ETS1, GATA3, STAT1 [PAZAR, DoRothEA confidence D]; E2F1 [ARACNe-GTEx, ENCODE-proximal, PAZAR, DoRothEA confidence D]; IRF3 [ReMap, DoRothEA confidence D]

Target: OIP5
Identifier: O43482
Protein name: Protein Mis18-beta